One subsystem of EMBL GEMs Algoriphagus alkaliphilus DSM 22703, a genome-scale metabolic model of Algoriphagus alkaliphilus DSM 22703: 109 reactions and 103 genes.
The model file names no subsystems; reactions are grouped by the subsystem or pathway that their identifiers have in BiGG, VMH, KEGG or MetaCyc, so a group may be only a fragment of its pathway.

- Chorismate + L-Glutamine => 4-amino-4-deoxychorismate + L-Glutamate in the cytosol. 4-amino-4-deoxychorismate synthase (EC 2.6.1.85), encoded by WP_092730106.1 or (WP_092730106.1 and WP_092734898.1).
- 4-amino-4-deoxychorismate => 4-Aminobenzoate + H+ + Pyruvate in the cytosol. 4-aminobenzoate synthase (EC 4.1.3.38), encoded by WP_092728339.1 or WP_092728911.1 or WP_092730106.1.
- 4-Aminobenzoate + 6-hydroxymethyl-dihydropterin pyrophosphate => Dihydropteroate + Diphosphate in the cytosol. Dihydropteroate synthase (EC 2.5.1.15), encoded by WP_092729203.1.
- ATP + Dihydropteroate + L-Glutamate => ADP + 7,8-Dihydrofolate + H+ + Phosphate in the cytosol. Dihydrofolate synthase (EC 6.3.2.17), encoded by WP_092729203.1 or WP_092731453.1.
- 7,8-Dihydrofolate + H+ + NADPH <=> NADP+ + 5,6,7,8-Tetrahydrofolate in the cytosol. Dihydrofolate reductase (EC 1.5.1.3), encoded by WP_092728721.1 or WP_092732730.1.
- Glyceraldehyde 3-phosphate + H+ + Pyruvate => CO2 + 1-deoxy-D-xylulose 5-phosphate in the cytosol. 1-deoxy-D-xylulose 5-phosphate synthase (EC 2.2.1.7), encoded by WP_092727985.1.
- 1-deoxy-D-xylulose 5-phosphate + H+ + NADPH => 2-C-methyl-D-erythritol 4-phosphate + NADP+ in the cytosol. 1-deoxy-D-xylulose reductoisomerase (EC 1.1.1.267), encoded by WP_092728556.1.
- 2-C-methyl-D-erythritol 4-phosphate + CTP + H+ => 4-(cytidine 5'-diphospho)-2-C-methyl-D-erythritol + Diphosphate in the cytosol. 2-C-methyl-D-erythritol 4-phosphate cytidylyltransferase (EC 2.7.7.60), encoded by WP_092728919.1.
- 4-(cytidine 5'-diphospho)-2-C-methyl-D-erythritol + ATP => 2-phospho-4-(cytidine 5'-diphospho)-2-C-methyl-D-erythritol + ADP + H+ in the cytosol. 4-(cytidine 5'-diphospho)-2-C-methyl-D-erythritol kinase (EC 2.7.1.148), encoded by WP_092729140.1.
- 2-phospho-4-(cytidine 5'-diphospho)-2-C-methyl-D-erythritol => 2-C-methyl-D-erythritol 2,4-cyclodiphosphate + CMP in the cytosol. 2-C-methyl-D-erythritol 2,4-cyclodiphosphate synthase (EC 4.6.1.12), encoded by WP_092729107.1.
- 1-deoxy-D-xylulose 5-phosphate + NAD+ + O-Phospho-4-hydroxy-L-threonine => CO2 + H+ + 2 H2O + NADH + Pyridoxine 5'-phosphate + Phosphate in the cytosol. Pyridoxine 5'-phosphate synthase, encoded by WP_092728689.1 and WP_092734889.1.
- O2 + Pyridoxine 5'-phosphate => Hydrogen peroxide + Pyridoxal 5'-phosphate in the cytosol. Pyridoxine 5'-phosphate oxidase (EC 1.4.3.5), encoded by WP_092728176.1 or WP_092731071.1 or WP_092732046.1.
- D-Alanine + Pyridoxal 5'-phosphate => Pyridoxamine 5'-phosphate + Pyruvate in the cytosol. D-alanine transaminase, encoded by WP_092727952.1.
- H2O + Pyridoxamine 5'-phosphate => Phosphate + Pyridoxamine in the cytosol. Hypothetical enyme (EC 3.1.3.74), no gene assigned.
- H2O + O2 + Pyridoxamine 5'-phosphate => Hydrogen peroxide + Ammonium + Pyridoxal 5'-phosphate in the cytosol. Pyridoxamine 5'-phosphate oxidase (EC 1.4.3.5), encoded by WP_092728176.1 or WP_092731071.1 or WP_092732046.1.
- L-Alanine + Pyridoxal 5'-phosphate => Pyridoxamine 5'-phosphate + Pyruvate in the cytosol. Alanine transaminase, encoded by WP_092727952.1.
- H2O + Pyridoxal 5'-phosphate => Phosphate + Pyridoxal in the cytosol. Pyridoxal 5-phosphate phosphatase (EC 3.1.3.74), encoded by WP_092729681.1.
- ATP + Pyridoxal => ADP + H+ + Pyridoxal 5'-phosphate in the cytosol. Pyridoxal kinase (EC 2.7.1.35), no gene assigned.
- H2O + Pyridoxine 5'-phosphate => Phosphate + Pyridoxine in the cytosol. Pyridoxine 5-phosphate phosphatase (EC 3.1.3.74), encoded by WP_092729681.1.
- ATP + L-Cysteine + L-Glutamate => ADP + Gamma-L-Glutamyl-L-cysteine + H+ + Phosphate in the cytosol. Gamma-glutamylcysteine synthetase (EC 6.3.2.2), no gene assigned.
- ATP + Gamma-L-Glutamyl-L-cysteine + Glycine => ADP + Reduced glutathione + H+ + Phosphate in the cytosol. Glutathione synthetase (EC 6.3.2.3), encoded by WP_092729575.1.
- Oxidized glutathione + H+ + NADPH <=> 2 Reduced glutathione + NADP+ in the cytosol. Glutathione oxidoreductase (EC 1.8.1.7), no gene assigned.
- ATP + L-Glutamate + TRNA (Glu) => AMP + L-Glutamyl-tRNA(Glu) + Diphosphate in the cytosol. Glutamyl-tRNA synthetase (EC 6.1.1.24), encoded by WP_092729786.1 or WP_092730861.1.
- L-Glutamyl-tRNA(Glu) + H+ + NADPH => L-Glutamate 1-semialdehyde + NADP+ + TRNA (Glu) in the cytosol. Glutamyl-tRNA reductase (EC 1.2.1.70), encoded by WP_092729195.1.
- L-Glutamate 1-semialdehyde <=> 5-Amino-4-oxopentanoate in the cytosol. Glutamate-1-semialdehyde aminotransferase (EC 5.4.3.8), encoded by WP_092729213.1.
- 2 5-Amino-4-oxopentanoate => H+ + 2 H2O + Porphobilinogen in the cytosol. Porphobilinogen synthase (EC 4.2.1.24), encoded by WP_092733443.1.
- H2O + 4 Porphobilinogen => Hydroxymethylbilane + 4 Ammonium in the cytosol. Hydroxymethylbilane synthase (EC 4.3.1.8), encoded by WP_092729256.1.
- Hydroxymethylbilane => H2O + Uroporphyrinogen III in the cytosol. Uroporphyrinogen-III synthase (EC 4.2.1.75), encoded by WP_092730274.1 or WP_092730891.1.
- 2 S-Adenosyl-L-methionine + Uroporphyrinogen III => 2 S-Adenosyl-L-homocysteine + Dihydrosirohydrochlorin + H+ in the cytosol. Uroporphyrinogen methyltransferase (EC 2.1.1.107), encoded by WP_092730272.1 or WP_092730274.1.
- Dihydrosirohydrochlorin + NAD+ => H+ + NADH + Sirohydrochlorin in the cytosol. Sirohydrochlorin dehydrogenase (NAD) (EC 1.3.1.76), encoded by WP_092730272.1 or WP_092730274.1.
- Fe2+ + Sirohydrochlorin => 3 H+ + Siroheme in the cytosol. Sirohydrochlorin ferrochelatase (EC 4.99.1.4), encoded by WP_092730272.1 or WP_092730274.1.
- 4 H+ + Uroporphyrinogen III => 4 CO2 + Coproporphyrinogen III in the cytosol. Uroporphyrinogen decarboxylase (uroporphyrinogen III) (EC 4.1.1.37), encoded by WP_092733419.1.
- Coproporphyrinogen III + 2 H+ + O2 => 2 CO2 + 2 H2O + Protoporphyrinogen IX in the cytosol. Coproporphyrinogen oxidase (O2 required) (EC 1.3.3.3), encoded by WP_092730885.1 or WP_092734503.1.
- 1.5 O2 + Protoporphyrinogen IX => 3 H2O + Protoporphyrin in the cytosol. Protoporphyrinogen oxidase (aerobic) (EC 1.3.3.4), encoded by WP_092730186.1 or WP_092731397.1 or WP_092733704.1.
- Fe2+ + Protoporphyrin => 2 H+ + Protoheme in the cytosol. Ferrochelatase (EC 4.99.1.1), encoded by WP_092729052.1.
- Farnesyl diphosphate + H2O + Protoheme => Heme O + Diphosphate in the cytosol. Heme O synthase (EC 2.5.1.-), encoded by WP_092728827.1.
- L-Glutamate + 2-Oxo-3-hydroxy-4-phosphobutanoate <=> 2-Oxoglutarate + O-Phospho-4-hydroxy-L-threonine in the cytosol. O-Phospho-4-hydroxy-L-threonine:2-oxoglutarate aminotransferase (EC 2.6.1.52), no gene assigned.
- H2O + O-Phospho-4-hydroxy-L-threonine => 4-Hydroxy-L-threonine + Phosphate in the cytosol. 4-Hydroxy-L-threonine synthase (EC 4.2.3.1), encoded by WP_092729694.1.
- 4-Hydroxy-L-threonine + ATP => ADP + H+ + O-Phospho-4-hydroxy-L-threonine in the cytosol. 4-Hydroxy-L-threonine kinase (EC 2.7.1), no gene assigned.
- L-Aspartate + H+ => Beta-Alanine + CO2 in the cytosol. Aspartate 1-decarboxylase (EC 4.1.1.15), encoded by WP_092728608.1 or WP_092730364.1 or WP_092731298.1.
- Beta-Alanine + ATP + (R)-Pantoate => AMP + H+ + (R)-Pantothenate + Diphosphate in the cytosol. Pantothenate synthase (EC 6.3.2.1), encoded by WP_092729114.1 or WP_092730362.1.
- ATP + (R)-Pantothenate => D-4'-Phosphopantothenate + ADP + H+ in the cytosol. Pantothenate kinase (EC 2.7.1.33), encoded by WP_092727966.1 or WP_092730386.1 or WP_092734922.1.
- L-Aspartate + Ubiquinone-8 => H+ + Iminoaspartate + Ubiquinol-8 in the cytosol. L-aspartate oxidase, encoded by WP_092728493.1.
- Dihydroxyacetone phosphate + Iminoaspartate => 2 H2O + Phosphate + Quinolinate in the cytosol. Quinolinate synthase (EC 2.5.1.72), encoded by WP_092728492.1.
- 2 H+ + 5-Phospho-alpha-D-ribose 1-diphosphate + Quinolinate => CO2 + Nicotinate D-ribonucleotide + Diphosphate in the cytosol. Nicotinate-nucleotide diphosphorylase (carboxylating) (EC 2.4.2.19), encoded by WP_092735035.1.
- L-Aspartate + Menaquinone 8 => H+ + Iminoaspartate + Menaquinol 8 in the cytosol. L-aspartate oxidase, encoded by WP_092728493.1.
- L-Aspartate + Fumarate => H+ + Iminoaspartate + Succinate in the cytosol. L-aspartate oxidase (EC 1.5.99), encoded by WP_092728493.1.
- L-Aspartate + O2 => H+ + Hydrogen peroxide + Iminoaspartate in the cytosol. L-aspartate oxidase (EC 1.4.3.16), encoded by WP_092728493.1.
- GTP + H2O => Cyclic pyranopterin monophosphate + Diphosphate in the cytosol. Cyclic pyranopterin monophosphate synthase (EC 4.1.99.18), encoded by WP_092733553.1 and WP_092733568.1.
- Cyclic pyranopterin monophosphate + Cu2+ + 2 MoaD Protein with thiocarboxylate => 5 H+ + 2 MoaD Protein with carboxylate + Molybdopterin in the cytosol. Molybdopterin synthase, no gene assigned.
- ATP + H+ + MoaD Protein with carboxylate => MoaD Protein with bound AMP + Diphosphate in the cytosol. Molybdopterin synthase sulfurylase, encoded by WP_092730578.1.
- IscS with bound sulfur + MoaD Protein with bound AMP + NADH => AMP + IscS sulfur acceptor protein + MoaD Protein with thiocarboxylate + NAD+ in the cytosol. MoaD sulfuration (nadh, assumed), no gene assigned.
- L-Cysteine + IscS sulfur acceptor protein => L-Alanine + IscS with bound sulfur in the cytosol. ISC Cysteine desulfuration, encoded by WP_092730322.1 or WP_092731956.1.
- ATP + H+ + Molybdopterin => Adenylated molybdopterin + Diphosphate in the cytosol. Molybdopterin adenylyltransferase (EC 2.7.7.75), encoded by WP_092728508.1.
- Molybdenum cofactor + Adenylated molybdopterin => AMP + Bis-molybdenum cofactor + Cu2+ in the cytosol. Bis-molybdenum cofactor synthase, encoded by WP_092733556.1.
- Bis-molybdenum cofactor + GTP + H+ => Bis-molybdopterin mono-guanine dinucleotide + Diphosphate in the cytosol. Bis-molybdopterin guanine dinucleotide synthase (single GDP), encoded by WP_092728510.1 or WP_092729584.1.
- Bis-molybdopterin mono-guanine dinucleotide + GTP + H+ => Bis-molybdopterin guanine dinucleotide + Diphosphate in the cytosol. Bis-molybdopterin guanine dinucleotide synthase, encoded by WP_092728510.1 or WP_092729584.1.
- 2 H+ + Molybdate + Adenylated molybdopterin => AMP + Cu2+ + H2O + Molybdenum cofactor in the cytosol. Molybdenum cofactor synthase, encoded by WP_092733556.1.
- D-Ribulose 5-phosphate => 3,4-dihydroxy-2-butanone 4-phosphate + Formate + H+ in the cytosol. 3,4-Dihydroxy-2-butanone-4-phosphate synthase (EC 4.1.99.12), encoded by WP_092729437.1.
- 4-(1-D-Ribitylamino)-5-aminouracil + 3,4-dihydroxy-2-butanone 4-phosphate => 6,7-Dimethyl-8-(1-D-ribityl)lumazine + 2 H2O + Phosphate in the cytosol. Riboflavin synthase (EC 2.5.1.78), encoded by WP_092729023.1.
- 2 6,7-Dimethyl-8-(1-D-ribityl)lumazine => 4-(1-D-Ribitylamino)-5-aminouracil + Riboflavin in the cytosol. Riboflavin synthase (EC 2.5.1.9), encoded by WP_092729023.1.
- ATP + Riboflavin => ADP + FMN + H+ in the cytosol. Riboflavin kinase (EC 2.7.1.26), encoded by WP_092729839.1.
- ATP + FMN + H+ => FAD + Diphosphate in the cytosol. FMN adenylyltransferase (EC 2.7.7.2), encoded by WP_092729839.1.
- FMN + H+ + NADH => Reduced FMN + NAD+ in the cytosol. FMN reductase (EC 1.5.1.42), encoded by WP_092730168.1.
- H+ + 1-hydroxy-2-methyl-2-(E)-butenyl 4-diphosphate + NADH => Dimethylallyl diphosphate + H2O + NAD+ in the cytosol. 1-hydroxy-2-methyl-2-(E)-butenyl 4-diphosphate reductase (dmpp) (EC 1.17.1.2), encoded by WP_092728837.1 or WP_092731308.1.
- Dimethylallyl diphosphate + Isopentenyl diphosphate => Geranyl diphosphate + Diphosphate in the cytosol. Dimethylallyltranstransferase (EC 2.5.1.1), encoded by WP_092729755.1 or WP_092732864.1.
- Geranyl diphosphate + Isopentenyl diphosphate => Farnesyl diphosphate + Diphosphate in the cytosol. Geranyltranstransferase (EC 2.5.1.10), encoded by WP_092729755.1 or WP_092731312.1 or WP_092732864.1.
- Farnesyl diphosphate + 5 Isopentenyl diphosphate => All-trans-Octaprenyl diphosphate + 5 Diphosphate in the cytosol. Octaprenyl pyrophosphate synthase (EC 2.5.1.90), encoded by WP_092729755.1.
- 1,4-Dihydroxy-2-naphthoate + All-trans-Octaprenyl diphosphate => 2-Demethylmenaquinone 8 + CO2 + H+ + Diphosphate in the cytosol. 1,4-dihydroxy-2-naphthoate octaprenyltransferase, encoded by WP_092729769.1.
- 1,4-Dihydroxy-2-naphthoate + H+ + All-trans-Octaprenyl diphosphate => 2-Demethylmenaquinol 8 + CO2 + Diphosphate in the cytosol. 1,4-dihydroxy-2-naphthoate octaprenyltransferase (EC 2.5.1.74), encoded by WP_092729769.1.
- 2-Demethylmenaquinol 8 + S-Adenosyl-L-methionine => S-Adenosyl-L-homocysteine + H+ + Menaquinol 8 in the cytosol. S-adenosylmethione:2-demthylmenaquinole methyltransferase (menaquinone 8) (EC 2.1.1.163), encoded by WP_092729643.1.
- Farnesyl diphosphate + 8 Isopentenyl diphosphate => 8 Diphosphate + Undecaprenyl diphosphate in the cytosol. Undecaprenyl diphosphate synthase (EC 2.5.1, 2.5.1.31, 2.5.1.), encoded by WP_092728991.1.
- D-Erythrose 4-phosphate + H2O + NAD+ <=> 4-Phospho-D-erythronate + 2 H+ + NADH in the cytosol. Erythrose 4-phosphate dehydrogenase (EC 1.2.1.72), encoded by WP_092728645.1 or WP_092728951.1.
- 4-Phospho-D-erythronate + NAD+ <=> H+ + NADH + 2-Oxo-3-hydroxy-4-phosphobutanoate in the cytosol. Erythronate 4-phosphate (4per) dehydrogenase (EC 1.1.1.290), encoded by WP_092728686.1.
- ATP + GDP => AMP + H+ + Guanosine 3',5'-bis(diphosphate) in the cytosol. GDP diphosphokinase (EC 2.7.6.5), encoded by WP_092733738.1.
- H2O + Guanosine 3',5'-bis(diphosphate) => GDP + Diphosphate in the cytosol. Guanosine-3',5'-bis(diphosphate) 3'-diphosphatase (EC 3.1.7.2), encoded by WP_092730316.1.
- Reduced glutathione + H2O => Cys-Gly + L-Glutamate in the periplasm. Glutathione hydralase (periplasmic) (EC 3.4.19, 3.4.19.13), encoded by WP_092729815.1.
- GTP + H2O => 2-Amino-4-hydroxy-6-(erythro-1,2,3-trihydroxypropyl)dihydropteridine triphosphate + Formate + H+ in the cytosol. GTP cyclohydrolase I (EC 3.5.4.16), encoded by WP_092729226.1.
- 2-Amino-4-hydroxy-6-(erythro-1,2,3-trihydroxypropyl)dihydropteridine triphosphate + H2O => Dihydroneopterin monophosphate + H+ + Diphosphate in the cytosol. Dihydroneopterin triphosphate pyrophosphatase (EC 3.6.1.67), encoded by WP_092728909.1 or WP_092730627.1 or WP_092731004.1.
- Dihydroneopterin monophosphate + H2O => Dihydroneopterin + Phosphate in the cytosol. Dihydroneopterin monophosphate dephosphorylase (EC 3.6.1.-), encoded by WP_092730627.1 or WP_092731004.1.
- Dihydroneopterin <=> 6-hydroxymethyl dihydropterin + Glycolaldehyde in the cytosol. Dihydroneopterin aldolase reversible (EC 4.1.2.25), encoded by WP_092733963.1.
- 6-hydroxymethyl dihydropterin + ATP => 6-hydroxymethyl-dihydropterin pyrophosphate + AMP + H+ in the cytosol. 6-hydroxymethyl-dihydropterin pyrophosphokinase (EC 2.7.6.3), encoded by WP_092731021.1.
- GTP + 3 H2O => 2,5-Diamino-6-(ribosylamino)-4-(3H)-pyrimidinone 5'-phosphate + Formate + 2 H+ + Diphosphate in the cytosol. GTP cyclohydrolase II (25drapp) (EC 3.5.4.25), encoded by WP_092729437.1.
- 2,5-Diamino-6-(ribosylamino)-4-(3H)-pyrimidinone 5'-phosphate + H+ + H2O => 5-Amino-6-(5'-phosphoribosylamino)uracil + Ammonium in the cytosol. Diaminohydroxyphosphoribosylaminopryrimidine deaminase (25drapp) (EC 3.5.4.26), encoded by WP_092727980.1.
- 5-Amino-6-(5'-phosphoribosylamino)uracil + H+ + NADPH => 5-Amino-6-(5'-phosphoribitylamino)uracil + NADP+ in the cytosol. 5-amino-6-(5-phosphoribosylamino)uracil reductase (EC 1.1.1.193), encoded by WP_092727980.1.
- 5-Amino-6-(5'-phosphoribitylamino)uracil + H2O => 4-(1-D-Ribitylamino)-5-aminouracil + Phosphate in the cytosol. Pyrimidine phosphatase (EC 3.1.3.-), encoded by WP_092729497.1.
- ATP + GTP => AMP + Guanosine 3'-diphosphate 5'-triphosphate + H+ in the cytosol. GTP diphosphokinase (EC 2.7.6.5), encoded by WP_092733738.1.
- Guanosine 3'-diphosphate 5'-triphosphate + H2O => GTP + Diphosphate in the cytosol. Guanosine 3'-diphosphate 5'-triphosphate 3'-diphosphatase (EC 3.1.7.2), encoded by WP_092730316.1.
- Chorismate <=> Isochorismate in the cytosol. Isochorismate synthase (EC 5.4.4.2), encoded by WP_092730739.1.
- H+ + 1-hydroxy-2-methyl-2-(E)-butenyl 4-diphosphate + NADH => H2O + Isopentenyl diphosphate + NAD+ in the cytosol. 1-hydroxy-2-methyl-2-(E)-butenyl 4-diphosphate reductase (ipdp) (EC 1.17.1.2), encoded by WP_092728837.1 or WP_092731308.1.
- 3-Methyl-2-oxobutanoate + H2O + 5,10-Methylenetetrahydrofolate => 2-Dehydropantoate + 5,6,7,8-Tetrahydrofolate in the cytosol. 3-methyl-2-oxobutanoate hydroxymethyltransferase (EC 2.1.2.11), encoded by WP_092729712.1.
- 2-Dehydropantoate + H+ + NADPH => NADP+ + (R)-Pantoate in the cytosol. 2-dehydropantoate 2-reductase (EC 1.1.1.169), no gene assigned.
- H2O + NAD+ => AMP + 2 H+ + NMN in the cytosol. NAD diphosphatase (EC 3.6.1.9), encoded by WP_092730702.1.
- ATP + H+ + NMN => NAD+ + Diphosphate in the cytosol. Nicotinamide-nucleotide adenylyltransferase (EC 2.7.7.18), encoded by WP_092731156.1 or WP_092732648.1.
- ATP + NAD+ => ADP + H+ + NADP+ in the cytosol. NAD kinase (EC 2.7.1.23), encoded by WP_092728993.1.
- ATP + Deamino-NAD+ + Ammonium => AMP + H+ + NAD+ + Diphosphate in the cytosol. NAD synthase (nh3) (EC 6.3.1.5), encoded by WP_092729371.1 or WP_092729869.1.
- H2O + Nicotinamide => Nicotinate + Ammonium in the cytosol. Nicotinamidase (EC 3.5.1.19), encoded by WP_092728625.1.
- ATP + H2O + Nicotinate + 5-Phospho-alpha-D-ribose 1-diphosphate => ADP + Nicotinate D-ribonucleotide + Phosphate + Diphosphate in the cytosol. Nicotinic acid mononucleotide pyrophosphorylase (EC 6.3.4.21), encoded by WP_092728626.1.
- N-((R)-4-Phosphopantothenoyl)-L-cysteine + H+ => CO2 + Pantetheine 4'-phosphate in the cytosol. Phosphopantothenoylcysteine decarboxylase (EC 4.1.1.36), encoded by WP_092733026.1.
- ATP + H+ + Pantetheine 4'-phosphate => Dephospho-CoA + Diphosphate in the cytosol. Pantetheine-phosphate adenylyltransferase (EC 2.7.7.3), encoded by WP_092734231.1.
- ATP + Dephospho-CoA => ADP + CoA + H+ in the cytosol. Dephospho-CoA kinase (EC 2.7.1.24), encoded by WP_092729000.1.
- ATP + N Ribosylnicotinamide C11H15N2O5 => ADP + H+ + NMN in the cytosol. Ribosylnicotinamide kinase (EC 2.7.1.22), encoded by WP_092732648.1.
- 2-Succinyl-6-hydroxy-2,4-cyclohexadiene-1-carboxylate => H2O + O-Succinylbenzoate in the cytosol. O-succinylbenzoate-CoA synthase (EC 4.2.1.113), encoded by WP_092730488.1.
- ATP + CoA + O-Succinylbenzoate => AMP + Diphosphate + O-Succinylbenzoyl-CoA in the cytosol. O-succinylbenzoate-CoA ligase (EC 6.2.1.26), encoded by WP_092732126.1.
- O-Succinylbenzoyl-CoA => CoA + 1,4-Dihydroxy-2-naphthoate in the cytosol. Naphthoate synthase (EC 4.1.3.36), encoded by WP_092730790.1.
- ATP + Thiamin => ADP + H+ + Thiamin monophosphate in the cytosol. Thiamine kinase (EC 2.7.1.89), no gene assigned.
- ATP + Thiamin monophosphate => ADP + Thiamine diphosphate in the cytosol. Thiamine-phosphate kinase (EC 2.7.4.16), encoded by WP_092734038.1.
- 2 [4Fe-4S] iron-sulfur cluster + 2 H+ + Hydrogen peroxide => 2 [3Fe-4S] damaged iron-sulfur cluster + 2 Fe3+ + 2 H2O in the cytosol. Iron-sulfur cluster damage (peroxide, spontaneous), spontaneous (no gene).
- [3Fe-4S] damaged iron-sulfur cluster + Fe2+ => [4Fe-4S] iron-sulfur cluster in the cytosol. Iron-sulfur cluster repair, encoded by WP_092728603.1.

Subsystem: Cofactor and Prosthetic Group Biosynthesis